N(7)-methylguanine-tRNA biosynthesis in Savagea serpentis

Class: tRNA modification. Proteins placed by automatic annotation (unreviewed entries).

Member: tRNA (guanine(46)-N(7))-methyltransferase (EC 2.1.1.33). Genes: trmB (IRY55_00370, A0A8J7KDA4)
  guanosine(46) in tRNA + S-adenosyl-L-methionine = N(7)-methylguanosine(46) in tRNA + S-adenosyl-L-homocysteine [RHEA:42708]
